L-cysteine biosynthesis in Desulfovibrio piger

Class: Amino-acid biosynthesis. Proteins placed by automatic annotation (unreviewed entries).

Sub-pathway: L-cysteine from L-serine
Step 2 of 2: cysteine synthase (EC 2.5.1.47). Genes: DESPIGER_1687 (A0A1K1LFP9)
  O-acetyl-L-serine + hydrogen sulfide = L-cysteine + acetate [RHEA:14829]
